Pentose and glucuronate interconversions - Methanocaldococcus bathoardescens
KEGG pathway mjh00040
Organism: Methanocaldococcus bathoardescens (Prokaryotes > Archaea > Methanobacteriota > Methanocaldococcus)
Projected from a reference pathway through KEGG orthologs, so not all of it need apply to this organism.
Class: Metabolism > Carbohydrate metabolism

Reactions
- D-Glucose 1-phosphate => UDP-glucose. UTP + D-Glucose 1-phosphate <=> Diphosphate + UDP-glucose (R00289, EC 2.7.7.9). Catalysed by UTP--glucose-1-phosphate uridylyltransferase: JH146_0093.
- D-Ribulose 5-phosphate <=> D-Xylulose 5-phosphate (R01529, EC 5.1.3.1). Catalysed by ribulose-phosphate 3-epimerase: JH146_1218.
- D-Ribulose 1-phosphate <=> Glycerone phosphate + Glycolaldehyde (R12696, EC 4.1.2.17). Catalysed by L-fuculose-phosphate aldolase: JH146_0601.
